One subsystem of AGORA2 Lachnospiraceae nov ERR2230050, a genome-scale metabolic model of Lachnospiraceae nov ERR2230050, version 2.01: 3 reactions and 5 genes.
Reactions are grouped by the subsystem they have in other AGORA2 strains.

reaction | equation | compartment | EC | gene rule | PMID
Glucosyltransferase IV, reversible | phosphate + Sucrose <=> D-Fructose + D-Glucose 1-phosphate | cytoplasm | 2.4.1.- | ERR2230050.contigs.RAST.CDS.5657 | -
D-glycero-D-manno-heptose 1,7-bisphosphate phosphatase | D-Glycero-D-manno-heptose 1,7-bisphosphate + H2O => D-Glycero-D-manno-heptose 1-phosphate + phosphate | cytoplasm | 3.1.3.82, 3.1.3.83 | ERR2230050.contigs.RAST.CDS.4977 | -
dTDP-4-dehydrorhamnose reductase, reversible | dTDP-4-dehydro-6-deoxy-L-mannose(2-) + H+ + NADPH <=> dTDP-L-rhamnose + NADP+ | cytoplasm | 1.1.1.133 | ERR2230050.contigs.RAST.CDS.2340 or ERR2230050.contigs.RAST.CDS.2137 or ERR2230050.contigs.RAST.CDS.4919 | -

Genes: ERR2230050.contigs.RAST.CDS.5657, ERR2230050.contigs.RAST.CDS.4977, ERR2230050.contigs.RAST.CDS.2340, ERR2230050.contigs.RAST.CDS.2137, ERR2230050.contigs.RAST.CDS.4919

Subsystem: Lipopolysaccharide biosynthesis